One subsystem of AGORA2 Curvibacter gracilis ATCC BAA 807, a genome-scale metabolic model of Curvibacter gracilis ATCC BAA 807, version 2.01: 131 reactions and 111 genes.

- ATP + H2O -> ADP + H+ + phosphate in the cytosol. Demand for ATP, Cytosolic, no gene assigned.
- -> DNA replication in the cytosol. DNA replication, encoded by L880_RS0119705 and L880_RS0119715 and (L880_RS0120585 or L880_RS0125510) and L880_RS0122010 and L880_RS0129485 and L880_RS0105525 and L880_RS32110 and (L880_RS0111825 or L880_RS0125215) and unknown gene and L880_RS0117305 and (L880_RS0118720 or L880_RS0105520) and unknown gene and L880_RS0103760 and L880_RS0122580 and unknown gene and L880_RS0123930 and L880_RS0103775 and (L880_RS0103020 or L880_RS0111810) and unknown genes and L880_RS0112455 and (L880_RS0125055 or L880_RS0103595) and L880_RS0105530.
- -> Protein biosynthesis in the cytosol. Protein biosynthesis, encoded by L880_RS0112040 and L880_RS0113925 and L880_RS0120115 and L880_RS0116020 and L880_RS0111060 and L880_RS0111170 and L880_RS0121320 and L880_RS0113915 and L880_RS0121130 and L880_RS0127660 and L880_RS0115445 and L880_RS0115980 and L880_RS0122125 and L880_RS0115460 and L880_RS0126080 and L880_RS0129660 and L880_RS0110145 and L880_RS0115470 and L880_RS0115475 and L880_RS0120235 and L880_RS0116015 and L880_RS0123095 and L880_RS0118920 and L880_RS0122115 and L880_RS0121315 and (L880_RS0115450 or L880_RS0123530) and L880_RS0116320 and L880_RS0111270 and L880_RS0125780 and L880_RS0109635 and L880_RS0111260 and L880_RS0123940 and L880_RS0109630 and L880_RS0113930 and L880_RS0113920 and L880_RS0125775 and L880_RS0113945 and L880_RS0109625 and L880_RS0109620 and L880_RS0113900 and L880_RS0122120 and L880_RS0115485 and unknown gene and L880_RS35315 and L880_RS0113940 and L880_RS0115410 and L880_RS0115425 and L880_RS0113030 and L880_RS0113935 and (L880_RS0121135 or L880_RS0117380) and L880_RS0125855 and L880_RS0109645 and L880_RS0109490 and L880_RS0125640 and L880_RS0115420 and L880_RS0115400 and L880_RS0105515 and L880_RS0102920 and L880_RS0129870 and L880_RS0116315 and L880_RS0112615 and L880_RS0115440 and L880_RS0126095 and L880_RS0111275 and L880_RS0127520 and L880_RS0121140 and unknown gene and L880_RS0113950 and L880_RS0120420 and L880_RS0115415 and L880_RS0110130 and L880_RS0115480 and L880_RS0115455 and L880_RS0112475 and L880_RS34975 and L880_RS0113910 and L880_RS0115465.
- -> RNA transcription in the cytosol. RNA transcription, encoded by L880_RS0115405 and L880_RS32050 and L880_RS0126085 and unknown gene and L880_RS0122105 and L880_RS0111135 and L880_RS0122110 and (L880_RS0125155 or L880_RS0106980) and unknown gene and L880_RS34235 and L880_RS0103215 and L880_RS0111820 and unknown gene.
Boundary reactions, cytosol, leaves the system: 4-Hydroxy-benzyl alcohol; 5-deoxyribose.
Boundary reactions, extracellular space, both ways: meso-2,6-Diaminoheptanedioate; 2-Hydroxyphenylacetate; Malonate; L-cysteate(1-); Acetate; N-acetyl-D-glucosamine; Adenosylcobalamin; 2-Oxoglutarate; L-alanyl-L-aspartate; L-alanyl-L-glutamine; L-alanyl-L-glutamate; L-alanylglycine; L-alanyl-L-histidine; L-alanyl-L-leucine; L-alanyl-L-threonine; Allantoin; Arbutin; L-asparagine; L-aspartate; (R)-3-hydroxybutyrate; butanesulfonate; benzoate; Benzamide; calcium(2+); Cob(I)alamin; Cob(II)alamin; Cadmium; L-cysteinylglycine; Citrate; Chloride; Carbon dioxide; Co2+; cytosine; Cu2+; laurate; 3-(2,3-Dihydroxyphenyl)propanoate; 2-deoxy-D-ribose; Ethanolamine; ethanesulfonate; Fe2+; Fe3+; D-Fructose; Fumarate; galactitol; D-Glucosamine; glycolaldehyde; D-glucose; L-glutamine; L-glutamate; Glycyl-L-asparagine; Glycyl-L-aspartate; Glycerol 3-phosphate; Gly-Cys; Glycyl-L-glutamine; Glycyl-L-glutamate; Glycylleucine; Glycyl-L-methionine; Glycylphenylalanine; Glycylproline; Glycyl-L-tyrosine; proton; Water; hexanesulfonate; Hg2+; L-histidine; L-isoleucine; Isethionic acid; potassium; L-lactate; L-leucine; L-lysine; L-malate; Maltose; Maltohexaose; maltotriose; D-Mannose; D-Methionine; L-methionine; L-methionyl-L-alanine; L-methionine-R-sulfoxide; L-Methionine Sulfoxide; magnesium; Mn2+; D-Mannitol; 3-(n-Morpholino)Propanesulfonic Acid; Menaquinone 7; methanesulfonate; Sodium; Ammonium; nickel; NMN; Nitrite; Nitrate; O2; octadecanoate (n-C18:0); oxalate(2-); Lead; L-phenylalanine; Protoheme; hydrogenphosphate; Diphosphate; L-proline; Putrescine; D-ribose; Salicin; D-glucitol; L-serine; Siroheme; sulfate; Spermidine; Succinate; Sucrose; sulfoacetate; Taurine; Thiamin; Trehalose; thiosulfate(2-); tetradecanoate (n-C14:0); L-tyrosine; uracil; L-valine; Xanthine; Zinc.
Boundary reactions, cytosol, both ways: Produced biomass; Peptidoglycan polymer (n-1 subunits).

Subsystem: Exchange/demand reaction